Organism: Phytopseudomonas daroniae. Proteins placed by automatic annotation (unreviewed entries).

Sub-pathway: phosphatidylethanolamine from CDP-diacylglycerol
Step 2 of 2: phosphatidylserine decarboxylase (EC 4.1.1.65). Genes: psd (DNK06_00585, A0A4Q9QT58)
  a 1,2-diacyl-sn-glycero-3-phospho-L-serine + H(+) = a 1,2-diacyl-sn-glycero-3-phosphoethanolamine + CO2 [RHEA:20828]

Pathway: phosphatidylethanolamine biosynthesis (phospholipid metabolism) in Phytopseudomonas daroniae.
